Phospholipid metabolism in Pseudomonas laurentiana

Class: Lipid metabolism. Proteins placed by automatic annotation (unreviewed entries).

Member: acyl phosphate:glycerol-3-phosphate acyltransferase (EC 2.3.1.275). Genes: plsY (G3O07_21145, A0A6I5RUC8)
  an acyl phosphate + sn-glycerol 3-phosphate = a 1-acyl-sn-glycero-3-phosphate + phosphate [RHEA:34075]
Member: phosphate acyltransferase (EC 2.3.1.274). Genes: plsX (G3O07_16180, A0A6I5RT75)
  a fatty acyl-[ACP] + phosphate = an acyl phosphate + holo-[ACP] [RHEA:42292]
